A KEGG organism pathway
Organism: Fragaria vesca (woodland strawberry) (Eukaryotes > Plants > Eudicots > Rose family)
The steps and any description are KEGG's general ones. This genome's genes are matched to them by orthology.

Reactions:
L-Selenocysteine => L-Alanine + Hydrogen selenide. L-Selenocysteine + Reduced acceptor <=> Hydrogen selenide + L-Alanine + Acceptor (R03599, EC 4.4.1.16). Catalysed by cysteine desulfurase / selenocysteine lyase: 101302210, 101300179.
Selenate => Adenylyl selenate. ATP + Selenate <=> Diphosphate + Adenylyl selenate (R04929, EC 2.7.7.4). Catalysed by 3'-phosphoadenosine 5'-phosphosulfate synthase: 101312798, 101302154.
L-Selenocystathionine => Selenohomocysteine. L-Selenocystathionine + H2O <=> Selenohomocysteine + Ammonia + Pyruvate (R04941, EC 4.4.1.13). Catalysed by cysteine-S-conjugate beta-lyase: 101302911.
Selenohomocysteine => L-Selenomethionine. Selenohomocysteine + 5-Methyltetrahydropteroyltri-L-glutamate <=> L-Selenomethionine + Tetrahydropteroyltri-L-glutamate (R09365, EC 2.1.1.14). Catalysed by 5-methyltetrahydropteroyltriglutamate--homocysteine methyltransferase: 101309771, 101303482.
L-Selenomethionine => Methaneselenol. L-Selenomethionine + H2O <=> Methaneselenol + Ammonia + 2-Oxobutanoate (R04770, EC 4.4.1.11). Catalysed by methionine-gamma-lyase: 101304344.
L-Selenomethionine <=> Se-Methylselenomethionine. S-Adenosyl-L-methionine + L-Selenomethionine <=> S-Adenosyl-L-homocysteine + Se-Methylselenomethionine (R04772, EC 2.1.1.12). Catalysed by methionine S-methyltransferase: 101312937.
L-Selenomethionine => Selenomethionyl-tRNA(Met). ATP + L-Selenomethionine + tRNA(Met) <=> AMP + Diphosphate + Selenomethionyl-tRNA(Met) (R04773, EC 6.1.1.10). Catalysed by methionyl-tRNA synthetase: 101297342, 101301893.
Selenite => Hydrogen selenide. Hydrogen selenide + 3 NADP+ + 3 H2O <=> Selenite + 3 NADPH + 5 H+ (R03596, EC 1.8.1.9). Catalysed by thioredoxin reductase (NADPH): 101291563, 101306655.
Methylselenic acid => Methaneselenol. 2 NADPH + 2 H+ + Methylselenic acid <=> 2 NADP+ + 2 H2O + Methaneselenol (R09372, EC 1.8.1.9). Catalysed by thioredoxin reductase (NADPH): 101291563, 101306655.

This pathway is Selenocompound metabolism - Fragaria vesca (woodland strawberry).
KEGG pathway fve00450
Class: Metabolism > Metabolism of other amino acids
